Lysine biosynthesis - Entomospira entomophila
KEGG pathway eet00300
Organism: Entomospira entomophila (Prokaryotes > Bacteria > Spirochaetota > Entomospira)
Genes are placed on KEGG's reference pathway by orthology. The organism may not use every step.
Only part of this genome's gene assignments is listed here.
Class: Metabolism > Amino acid metabolism

## Reactions
meso-2,6-Diaminoheptanedioate => UDP-N-acetylmuramoyl-L-alanyl-gamma-D-glutamyl-meso-2,6-diaminopimelate. ATP + UDP-N-acetylmuramoyl-L-alanyl-D-glutamate + meso-2,6-Diaminoheptanedioate <=> ADP + Orthophosphate + UDP-N-acetylmuramoyl-L-alanyl-gamma-D-glutamyl-meso-2,6-diaminopimelate (R02788, EC 6.3.2.13). Catalysed by UDP-N-acetylmuramoyl-L-alanyl-D-glutamate--2,6-diaminopimelate ligase: PVA45_06465.
UDP-N-acetylmuramoyl-L-alanyl-gamma-D-glutamyl-meso-2,6-diaminopimelate => UDP-N-acetylmuramoyl-L-alanyl-D-glutamyl-6-carboxy-L-lysyl-D-alanyl-D-alanine. ATP + UDP-N-acetylmuramoyl-L-alanyl-gamma-D-glutamyl-meso-2,6-diaminopimelate + D-Alanyl-D-alanine <=> ADP + Orthophosphate + UDP-N-acetylmuramoyl-L-alanyl-D-glutamyl-6-carboxy-L-lysyl-D-alanyl-D-alanine (R04617, EC 6.3.2.10). Catalysed by UDP-N-acetylmuramoyl-tripeptide--D-alanyl-D-alanine ligase: murF (PVA45_00360).
